KBase model GCF_000963865.1: Lysine degradation
Organism: Flagellimonas lutaonensis
3 reactions and 4 genes.
The model file names no subsystems; reactions are grouped by the subsystem or pathway that their identifiers have in BiGG, VMH, KEGG or MetaCyc, so a group may be only a fragment of its pathway.

1. 6-Amino-2-oxohexanoate cyclation (rxn02916_c0)
   2-Oxo-6-aminocaproate → H2O + H+ + delta1-Piperideine-2-carboxylate  (cytosol)

2. Butanoyl-CoA:(acceptor) 2,3-oxidoreductase (rxn00868_c0), EC 1.3.1.44, 1.3.8.1
   NADH + H+ + Crotonyl-CoA → NAD + Butyryl-CoA  (cytosol)
   Genes: VC82_RS11135 and VC82_RS00455 and VC82_RS04170

3. N6-(L-1,3-Dicarboxypropyl)-L-lysine:NAD+ oxidoreductase (rxn01662_c0), EC 1.5.1.9
   H2O + NAD + Saccharopine ⇌ NADH + L-Glutamate + H+ + 2-Aminoadipate 6-semialdehyde  (cytosol)
   Genes: VC82_RS03445

Genes: VC82_RS11135, VC82_RS00455, VC82_RS04170, VC82_RS03445